# Naphthalene degradation - Pseudomonas antarctica
KEGG pathway panr00626
Organism: Pseudomonas antarctica (Prokaryotes > Bacteria > other Gammaproteobacteria > Pseudomonas)
Genes are placed on KEGG's reference pathway by orthology. The organism may not use every step.
Class: Metabolism > Xenobiotics biodegradation and metabolism

Reactions:
- 1-Hydroxymethylnaphthalene => 1-Naphthaldehyde. 1-Hydroxymethylnaphthalene + NAD+ <=> 1-Naphthaldehyde + NADH + H+ (R06917, EC 1.1.1.1). Catalysed by S-(hydroxymethyl)glutathione dehydrogenase / alcohol dehydrogenase: A7J50_1431; alcohol dehydrogenase, propanol-preferring: A7J50_2941, A7J50_2943; alcohol dehydrogenase: A7J50_1542.
- (2-Naphthyl)methanol => 2-Naphthaldehyde. (2-Naphthyl)methanol + NAD+ <=> 2-Naphthaldehyde + NADH + H+ (R06927, EC 1.1.1.1). Catalysed by S-(hydroxymethyl)glutathione dehydrogenase / alcohol dehydrogenase: A7J50_1431; alcohol dehydrogenase, propanol-preferring: A7J50_2941, A7J50_2943; alcohol dehydrogenase: A7J50_1542.
